EMBL GEMs Thermomonospora curvata DSM 43183: Aromatic Compound degradation
Organism: Thermomonospora curvata DSM 43183
6 reactions and 3 genes.
The model file names no subsystems; reactions are grouped by the subsystem or pathway that their identifiers have in BiGG, VMH, KEGG or MetaCyc, so a group may be only a fragment of its pathway.

1. Benzoylsuccinyl-CoA thiolase (BSCT)
   Coenzyme A + 4 H+ + O-Succinylbenzoyl-CoA <-> Succinyl-CoA + Benzoyl-CoA  (cytosol)

2. Succinyl:benzoate CoA transferase (SUCBZT1)
   4 H+ + Succinyl-CoA + Benzoate <-> Succinate + Benzoyl-CoA  (cytosol)
   Genes: WP_041441036.1

3. Succinyl:4-hydroxybenzoate CoA transferase (SUCBZT2)
   4-Hydroxybenzoate + Succinyl-CoA <-> Succinate + 4 hydroxybenoyl CoA  (cytosol)
   Genes: WP_041441036.1

4. Benzyl alcohol dehydrogenase (BZALDH), EC 1.1.1.90
   Nicotinamide adenine dinucleotide + Benzyl alcohol <-> H+ + Nicotinamide adenine dinucleotide - reduced + Benzaldehyde  (cytosol)
   Genes: WP_012851402.1

5. Benzaldehyde dehydrogenase (BZDH), EC 1.2.1.29
   H2O + Nicotinamide adenine dinucleotide + Benzaldehyde -> 2 H+ + Nicotinamide adenine dinucleotide - reduced + Benzoate  (cytosol)
   Genes: WP_012850713.1

6. VNDH 2 (VNDH_2), EC 1.2.1.64
   H2O + Nicotinamide adenine dinucleotide + 4-Hydroxybenzaldehyde -> 4-Hydroxybenzoate + 2 H+ + Nicotinamide adenine dinucleotide - reduced  (cytosol)
   Genes: WP_012850713.1

Genes: WP_012851402.1, WP_012850713.1, WP_041441036.1